5-phospho-alpha-D-ribose 1-diphosphate biosynthesis in Cyclonatronum proteinivorum

Class: Metabolic intermediate biosynthesis. Proteins placed by automatic annotation (unreviewed entries).

Sub-pathway: 5-phospho-alpha-D-ribose 1-diphosphate from D-ribose 5-phosphate (route I)
Step 1 of 1: ribose-phosphate diphosphokinase (EC 2.7.6.1). Genes: prs (CYPRO_2795, A0A345UNI2)
  D-ribose 5-phosphate + ATP = 5-phospho-alpha-D-ribose 1-diphosphate + AMP + H(+) [RHEA:15609]

Not placed at a step:
Member: phosphopentomutase (EC 5.4.2.7). Genes: deoB (CYPRO_2640, A0A345UN30)
  alpha-D-ribose 1-phosphate = D-ribose 5-phosphate [RHEA:18793]
  2-deoxy-alpha-D-ribose 1-phosphate = 2-deoxy-D-ribose 5-phosphate [RHEA:27658]
